A KEGG organism pathway
Organism: Mycolicibacterium hassiacum (Prokaryotes > Bacteria > Actinomycetota > Mycolicibacterium)
Projected from a reference pathway through KEGG orthologs, so not all of it need apply to this organism.

Reaction sequence 1:
Step 1: alpha-D-Glucose => alpha-D-Glucose 6-phosphate. ATP + alpha-D-Glucose <=> ADP + alpha-D-Glucose 6-phosphate (R01786, EC 2.7.1.2). Catalysed by glucokinase: glkA (MHAS_00179). Alternatively: Polyphosphate + alpha-D-Glucose <=> Polyphosphate + alpha-D-Glucose 6-phosphate (R02189, EC 2.7.1.63). Catalysed by polyphosphate glucokinase: ppgK (MHAS_02340).
Step 2: alpha-D-Glucose 6-phosphate <=> D-Fructose 6-phosphate (R13199, EC 5.3.1.9). Catalysed by glucose-6-phosphate isomerase: pgi (MHAS_03388).
Step 3: D-Fructose 6-phosphate => D-Fructose 1,6-bisphosphate. ATP + D-Fructose 6-phosphate <=> ADP + D-Fructose 1,6-bisphosphate (R00756, EC 2.7.1.11). Catalysed by ATP-dependent phosphofructokinase / diphosphate-dependent phosphofructokinase: pfkA (MHAS_00931).
Step 4: D-Fructose 1,6-bisphosphate <=> Glycerone phosphate + D-Glyceraldehyde 3-phosphate (R01068, EC 4.1.2.13). Catalysed by fructose-bisphosphate aldolase, class I: fda (MHAS_01685).
Step 5: Glycerone phosphate <=> D-Glyceraldehyde 3-phosphate. D-Glyceraldehyde 3-phosphate <=> Glycerone phosphate (R01015, EC 5.3.1.1). Catalysed by triosephosphate isomerase (TIM): tpiA (MHAS_02156).
Step 6: D-Glyceraldehyde 3-phosphate <=> 3-Phospho-D-glyceroyl phosphate. D-Glyceraldehyde 3-phosphate + Orthophosphate + NAD+ <=> 3-Phospho-D-glyceroyl phosphate + NADH + H+ (R01061, EC 1.2.1.12). Catalysed by glyceraldehyde 3-phosphate dehydrogenase (phosphorylating): gapA (MHAS_02158).
Step 7: 3-Phospho-D-glyceroyl phosphate <=> 3-Phospho-D-glycerate. ATP + 3-Phospho-D-glycerate <=> ADP + 3-Phospho-D-glyceroyl phosphate (R01512, EC 2.7.2.3). Catalysed by phosphoglycerate kinase: pgk (MHAS_02157).
Step 8: 3-Phospho-D-glycerate <=> 2-Phospho-D-glycerate. 2-Phospho-D-glycerate <=> 3-Phospho-D-glycerate (R01518, EC 5.4.2.11). Catalysed by 2,3-bisphosphoglycerate-dependent phosphoglycerate mutase: gpmA (MHAS_04860).
Step 9: 2-Phospho-D-glycerate <=> Phosphoenolpyruvate. 2-Phospho-D-glycerate <=> Phosphoenolpyruvate + H2O (R00658, EC 4.2.1.11). Catalysed by enolase 1/2/3: eno (MHAS_03290).
Step 10: Phosphoenolpyruvate => Pyruvate. ATP + Pyruvate <=> ADP + Phosphoenolpyruvate (R00200, EC 2.7.1.40). Catalysed by pyruvate kinase: pyk (MHAS_02036).

Reaction sequence 2:
Step 1: Oxaloacetate => Phosphoenolpyruvate. GTP + Oxaloacetate <=> GDP + Phosphoenolpyruvate + CO2 (R00431, EC 4.1.1.32). Catalysed by phosphoenolpyruvate carboxykinase (GTP): pckG (MHAS_04002). Alternatively: ITP + Oxaloacetate <=> IDP + Phosphoenolpyruvate + CO2 (R00726, EC 4.1.1.32). Catalysed by phosphoenolpyruvate carboxykinase (GTP): pckG.
Step 2: Phosphoenolpyruvate <=> 2-Phospho-D-glycerate. Reaction R00658 (eno), as in step 9 of reaction sequence 1.
Step 3: 2-Phospho-D-glycerate <=> 3-Phospho-D-glycerate. Reaction R01518 (gpmA), as in step 8 of reaction sequence 1.
Step 4: 3-Phospho-D-glycerate <=> 3-Phospho-D-glyceroyl phosphate. Reaction R01512 (pgk), as in step 7 of reaction sequence 1.
Step 5: 3-Phospho-D-glyceroyl phosphate <=> D-Glyceraldehyde 3-phosphate. Reaction R01061 (gapA), as in step 6 of reaction sequence 1.
Step 6: D-Glyceraldehyde 3-phosphate <=> Glycerone phosphate. Reaction R01015 (tpiA), as in step 5 of reaction sequence 1.
Step 7: Glycerone phosphate + D-Glyceraldehyde 3-phosphate <=> D-Fructose 1,6-bisphosphate. Reaction R01068 (fda), as in step 4 of reaction sequence 1.
Step 8: D-Fructose 1,6-bisphosphate => D-Fructose 6-phosphate. D-Fructose 1,6-bisphosphate + H2O <=> D-Fructose 6-phosphate + Orthophosphate (R00762, EC 3.1.3.11). Catalysed by fructose-1,6-bisphosphatase II: glpX (MHAS_03221); fructose-bisphosphatase: gpm2 (MHAS_00566).

Reaction sequence 3:
Step 1: Pyruvate + Thiamin diphosphate => 2-(alpha-Hydroxyethyl)thiamine diphosphate. Pyruvate + Thiamin diphosphate <=> 2-(alpha-Hydroxyethyl)thiamine diphosphate + CO2 (R00014, EC 1.2.4.1). Catalysed by pyruvate dehydrogenase E1 component: aceE (MHAS_01453).
Step 2: 2-(alpha-Hydroxyethyl)thiamine diphosphate + Enzyme N6-(lipoyl)lysine <=> [Dihydrolipoyllysine-residue acetyltransferase] S-acetyldihydrolipoyllysine + Thiamin diphosphate (R03270, EC 1.2.4.1). Catalysed by pyruvate dehydrogenase E1 component: aceE.
Step 3: [Dihydrolipoyllysine-residue acetyltransferase] S-acetyldihydrolipoyllysine <=> Acetyl-CoA + Enzyme N6-(dihydrolipoyl)lysine. Acetyl-CoA + Enzyme N6-(dihydrolipoyl)lysine <=> CoA + [Dihydrolipoyllysine-residue acetyltransferase] S-acetyldihydrolipoyllysine (R02569, EC 2.3.1.12). Catalysed by pyruvate dehydrogenase E2 component (dihydrolipoyllysine-residue acetyltransferase): dlaT (MHAS_01491).
Alternative to steps 1-3: Pyruvate => Acetyl-CoA. Pyruvate + CoA + NAD+ <=> Acetyl-CoA + CO2 + NADH + H+ (R00209, EC 1.2.1.104). Catalysed by pyruvate dehydrogenase E1 component: aceE; dihydrolipoyl dehydrogenase: lpdC (MHAS_04823); pyruvate dehydrogenase E2 component (dihydrolipoyllysine-residue acetyltransferase): dlaT. Alternatively: 2 Reduced ferredoxin + Acetyl-CoA + CO2 + 2 H+ <=> 2 Oxidized ferredoxin + Pyruvate + CoA (R01196, EC 1.2.7.11). Catalysed by 2-oxoglutarate/2-oxoacid ferredoxin oxidoreductase subunit alpha: korA (MHAS_01235); 2-oxoglutarate/2-oxoacid ferredoxin oxidoreductase subunit beta: korB (MHAS_01236).
Step 4: Enzyme N6-(dihydrolipoyl)lysine <=> Enzyme N6-(lipoyl)lysine. Enzyme N6-(dihydrolipoyl)lysine + NAD+ <=> Enzyme N6-(lipoyl)lysine + NADH + H+ (R07618, EC 1.8.1.4). Catalysed by dihydrolipoyl dehydrogenase: lpdC.

Further reactions:
beta-D-Glucose => beta-D-Glucose 6-phosphate. ATP + beta-D-Glucose <=> ADP + beta-D-Glucose 6-phosphate (R01600, EC 2.7.1.2). Catalysed by glucokinase: glkA.
beta-D-Glucose => beta-D-Glucose 6-phosphate. Polyphosphate + beta-D-Glucose <=> Polyphosphate + beta-D-Glucose 6-phosphate (R02187, EC 2.7.1.63). Catalysed by polyphosphate glucokinase: ppgK.
alpha-D-Glucose 6-phosphate <=> beta-D-Glucose 6-phosphate (R02739, EC 5.3.1.9). Catalysed by glucose-6-phosphate isomerase: pgi.
alpha-D-Glucose 6-phosphate <=> beta-D-Fructose 6-phosphate (R02740, EC 5.3.1.9). Catalysed by glucose-6-phosphate isomerase: pgi.
D-Fructose 6-phosphate <=> D-Fructose 1,6-bisphosphate. Diphosphate + D-Fructose 6-phosphate <=> Orthophosphate + D-Fructose 1,6-bisphosphate (R00764, EC 2.7.1.90). Catalysed by ATP-dependent phosphofructokinase / diphosphate-dependent phosphofructokinase: pfkA.
Pyruvate <=> Phosphoenolpyruvate. ATP + Pyruvate + H2O <=> AMP + Phosphoenolpyruvate + Orthophosphate (R00199, EC 2.7.9.2). Catalysed by pyruvate, water dikinase: ppsA_1 (MHAS_03313).
Acetate => Acetyl-CoA. ATP + Acetate + CoA <=> AMP + Diphosphate + Acetyl-CoA (R00235, EC 6.2.1.1). Catalysed by acetyl-CoA synthetase: acsA_3 (MHAS_03864), acsA_4 (MHAS_04030), acsA_5 (MHAS_04054).
Acetaldehyde <=> Acetate. Acetaldehyde + NAD+ + H2O <=> Acetate + NADH + H+ (R00710, EC 1.2.1.3). Catalysed by aldehyde dehydrogenase (NAD+): geoB_1 (MHAS_00657), aldA_1 (MHAS_00723), MHAS_00765, MHAS_01019, ald_1 (MHAS_01051), ald_3 (MHAS_02468), ald_4 (MHAS_02529), geoB_3 (MHAS_03009), aldA_2 (MHAS_03015), betB (MHAS_03050), ald_5 (MHAS_03062), geoB_4 (MHAS_03122), ald_6 (MHAS_03168), ald_7 (MHAS_03431), MHAS_03643, geoB_5 (MHAS_04074), calB_2 (MHAS_04151), geoB_6 (MHAS_04563), MHAS_04974.
Acetaldehyde <=> Acetate. Acetaldehyde + NADP+ + H2O <=> Acetate + NADPH + H+ (R00711, EC 1.2.1.-). Catalysed by aldehyde dehydrogenase: MHAS_04813.
Ethanol <=> Acetaldehyde. Ethanol + NADP+ <=> Acetaldehyde + NADPH + H+ (R00746, EC 1.1.1.2). Catalysed by alcohol dehydrogenase (NADP+): adhc1 (MHAS_00895).
Ethanol <=> Acetaldehyde. Ethanol + NAD+ <=> Acetaldehyde + NADH + H+ (R00754, EC 1.1.1.1). Catalysed by S-(hydroxymethyl)glutathione dehydrogenase / alcohol dehydrogenase: adhB_2 (MHAS_03650); acetaldehyde dehydrogenase / alcohol dehydrogenase: adhE (MHAS_03960); alcohol dehydrogenase, propanol-preferring: adhA (MHAS_01834), adh (MHAS_03215).
D-Glucose 1-phosphate <=> alpha-D-Glucose 6-phosphate (R00959, EC 5.4.2.2). Catalysed by phosphoglucomutase: pgm (MHAS_00786).

The pathway described above: Glycolysis / Gluconeogenesis - Mycolicibacterium hassiacum
KEGG pathway mhas00010
Class: Metabolism > Carbohydrate metabolism

Modules complete in this genome:
Glycolysis, core module involving three-carbon compounds (M00002)
Gluconeogenesis, oxaloacetate => fructose-6P (M00003)
Glycolysis (Embden-Meyerhof pathway), glucose => pyruvate (M00001)
Pyruvate oxidation, pyruvate => acetyl-CoA (M00307)
